L-threonine biosynthesis in Johnevansia muelleri (SeqCode)

Class: Amino-acid biosynthesis. Proteins placed by automatic annotation (unreviewed entries).

Sub-pathway: L-threonine from L-aspartate
Step 1 of 5: aspartate kinase (EC 2.7.2.4). Genes: lysC (CEM_207, A0A078KE84)
  L-aspartate + ATP = 4-phospho-L-aspartate + ADP [RHEA:23776]
Step 2 of 5: aspartate-semialdehyde dehydrogenase (EC 1.2.1.11). Genes: asd (CEM_186, A0A078KE46)
  L-aspartate 4-semialdehyde + phosphate + NADP(+) = 4-phospho-L-aspartate + NADPH + H(+) [RHEA:24284]
Step 3 of 5: homoserine dehydrogenase (EC 1.1.1.3). Genes: hom (CEM_025, A0A078KE29)
  L-homoserine + NAD(+) = L-aspartate 4-semialdehyde + NADH + H(+) [RHEA:15757]
Step 4 of 5: homoserine kinase (EC 2.7.1.39). Genes: thrB (CEM_065, A0A078KE79)
  L-homoserine + ATP = O-phospho-L-homoserine + ADP + H(+) [RHEA:13985]
